Pathway: Peptidoglycan biosynthesis - Aquimarina sp. BL5
KEGG pathway aqb00550
Organism: Aquimarina sp. BL5 (Prokaryotes > Bacteria > Bacteroidota > Aquimarina)
The steps and any description are KEGG's general ones. This genome's genes are matched to them by orthology.
Class: Metabolism > Glycan biosynthesis and metabolism

[Reactions]
* UDP-N-acetyl-alpha-D-glucosamine => UDP-N-acetyl-3-(1-carboxyvinyl)-D-glucosamine. Phosphoenolpyruvate + UDP-N-acetyl-alpha-D-glucosamine <=> UDP-N-acetyl-3-(1-carboxyvinyl)-D-glucosamine + Orthophosphate (R00660, EC 2.5.1.7). Catalysed by UDP-N-acetylglucosamine 1-carboxyvinyltransferase: murA (D1818_00335).
* UDP-N-acetyl-3-(1-carboxyvinyl)-D-glucosamine => UDP-N-acetylmuramate. UDP-N-acetylmuramate + NAD+ <=> UDP-N-acetyl-3-(1-carboxyvinyl)-D-glucosamine + NADH + H+ (R03191, EC 1.3.1.98). Catalysed by UDP-N-acetylmuramate dehydrogenase: D1818_14395, D1818_20705.
* UDP-N-acetylmuramate => UDP-N-acetylmuramoyl-L-alanine. ATP + UDP-N-acetylmuramate + L-Alanine <=> ADP + Orthophosphate + UDP-N-acetylmuramoyl-L-alanine (R03193, EC 6.3.2.8). Catalysed by UDP-N-acetylmuramate--alanine ligase: D1818_10155.
* UDP-N-acetylmuramoyl-L-alanine => UDP-N-acetylmuramoyl-L-alanyl-D-glutamate. ATP + UDP-N-acetylmuramoyl-L-alanine + D-Glutamate <=> ADP + Orthophosphate + UDP-N-acetylmuramoyl-L-alanyl-D-glutamate (R02783, EC 6.3.2.9). Catalysed by UDP-N-acetylmuramoylalanine--D-glutamate ligase: murD (D1818_10170).
* UDP-N-acetylmuramoyl-L-alanyl-gamma-D-glutamyl-L-lysine + D-Alanyl-D-alanine => UDPMurNAc(oyl-L-Ala-D-gamma-Glu-L-Lys-D-Ala-D-Ala). ATP + UDP-N-acetylmuramoyl-L-alanyl-gamma-D-glutamyl-L-lysine + D-Alanyl-D-alanine <=> ADP + Orthophosphate + UDPMurNAc(oyl-L-Ala-D-gamma-Glu-L-Lys-D-Ala-D-Ala) (R04573, EC 6.3.2.10). Catalysed by UDP-N-acetylmuramoyl-tripeptide--D-alanyl-D-alanine ligase: D1818_18980.
* UDPMurNAc(oyl-L-Ala-D-gamma-Glu-L-Lys-D-Ala-D-Ala) + di-trans,poly-cis-Undecaprenyl phosphate => MurAc(oyl-L-Ala-D-gamma-Glu-L-Lys-D-Ala-D-Ala)-diphospho-undecaprenol. UDPMurNAc(oyl-L-Ala-D-gamma-Glu-L-Lys-D-Ala-D-Ala) + di-trans,poly-cis-Undecaprenyl phosphate <=> UMP + MurAc(oyl-L-Ala-D-gamma-Glu-L-Lys-D-Ala-D-Ala)-diphospho-undecaprenol (R05629, EC 2.7.8.13). Catalysed by phospho-N-acetylmuramoyl-pentapeptide-transferase: D1818_10175.
* MurAc(oyl-L-Ala-D-gamma-Glu-L-Lys-D-Ala-D-Ala)-diphospho-undecaprenol => Undecaprenyl-diphospho-N-acetylmuramoyl-(N-acetylglucosamine)-L-alanyl-gamma-D-glutamyl-L-lysyl-D-alanyl-D-alanine. MurAc(oyl-L-Ala-D-gamma-Glu-L-Lys-D-Ala-D-Ala)-diphospho-undecaprenol + UDP-N-acetyl-alpha-D-glucosamine <=> Undecaprenyl-diphospho-N-acetylmuramoyl-(N-acetylglucosamine)-L-alanyl-gamma-D-glutamyl-L-lysyl-D-alanyl-D-alanine + UDP (R05662, EC 2.4.1.227). Catalysed by UDP-N-acetylglucosamine--N-acetylmuramyl-(pentapeptide) pyrophosphoryl-undecaprenol N-acetylglucosamine transferase: murG (D1818_10160).
* UDP-N-acetylmuramoyl-L-alanyl-D-glutamate => UDP-N-acetylmuramoyl-L-alanyl-gamma-D-glutamyl-meso-2,6-diaminopimelate. ATP + UDP-N-acetylmuramoyl-L-alanyl-D-glutamate + meso-2,6-Diaminoheptanedioate <=> ADP + Orthophosphate + UDP-N-acetylmuramoyl-L-alanyl-gamma-D-glutamyl-meso-2,6-diaminopimelate (R02788, EC 6.3.2.13). Catalysed by UDP-N-acetylmuramoyl-L-alanyl-D-glutamate--2,6-diaminopimelate ligase: D1818_10180.
* UDP-N-acetylmuramoyl-L-alanyl-gamma-D-glutamyl-meso-2,6-diaminopimelate + D-Alanyl-D-alanine => UDP-N-acetylmuramoyl-L-alanyl-D-glutamyl-6-carboxy-L-lysyl-D-alanyl-D-alanine. ATP + UDP-N-acetylmuramoyl-L-alanyl-gamma-D-glutamyl-meso-2,6-diaminopimelate + D-Alanyl-D-alanine <=> ADP + Orthophosphate + UDP-N-acetylmuramoyl-L-alanyl-D-glutamyl-6-carboxy-L-lysyl-D-alanyl-D-alanine (R04617, EC 6.3.2.10). Catalysed by UDP-N-acetylmuramoyl-tripeptide--D-alanyl-D-alanine ligase: D1818_18980.
* UDP-N-acetylmuramoyl-L-alanyl-D-glutamyl-6-carboxy-L-lysyl-D-alanyl-D-alanine + di-trans,poly-cis-Undecaprenyl phosphate => Undecaprenyl-diphospho-N-acetylmuramoyl-L-alanyl-D-glutamyl-meso-2,6-diaminopimeloyl-D-alanyl-D-alanine. UDP-N-acetylmuramoyl-L-alanyl-D-glutamyl-6-carboxy-L-lysyl-D-alanyl-D-alanine + di-trans,poly-cis-Undecaprenyl phosphate <=> UMP + Undecaprenyl-diphospho-N-acetylmuramoyl-L-alanyl-D-glutamyl-meso-2,6-diaminopimeloyl-D-alanyl-D-alanine (R05630, EC 2.7.8.13). Catalysed by phospho-N-acetylmuramoyl-pentapeptide-transferase: D1818_10175.
* Undecaprenyl-diphospho-N-acetylmuramoyl-L-alanyl-D-glutamyl-meso-2,6-diaminopimeloyl-D-alanyl-D-alanine => Undecaprenyl-diphospho-N-acetylmuramoyl-(N-acetylglucosamine)-L-alanyl-D-glutamyl-meso-2,6-diaminopimeloyl-D-alanyl-D-alanine. Undecaprenyl-diphospho-N-acetylmuramoyl-L-alanyl-D-glutamyl-meso-2,6-diaminopimeloyl-D-alanyl-D-alanine + UDP-N-acetyl-alpha-D-glucosamine <=> Undecaprenyl-diphospho-N-acetylmuramoyl-(N-acetylglucosamine)-L-alanyl-D-glutamyl-meso-2,6-diaminopimeloyl-D-alanyl-D-alanine + UDP (R05032, EC 2.4.1.227). Catalysed by UDP-N-acetylglucosamine--N-acetylmuramyl-(pentapeptide) pyrophosphoryl-undecaprenol N-acetylglucosamine transferase: murG.
* UDP-N-acetyl-3-(1-carboxyvinyl)-D-glucosamine => UDP-N-acetylmuramate. UDP-N-acetylmuramate + NADP+ <=> UDP-N-acetyl-3-(1-carboxyvinyl)-D-glucosamine + NADPH + H+ (R03192, EC 1.3.1.98). Catalysed by UDP-N-acetylmuramate dehydrogenase: D1818_14395, D1818_20705.
* D-Alanine <=> D-Alanyl-D-alanine. ATP + 2 D-Alanine <=> ADP + Orthophosphate + D-Alanyl-D-alanine (R01150, EC 6.3.2.4). Catalysed by D-alanine-D-alanine ligase: D1818_20860.
* di-trans,poly-cis-Undecaprenol => di-trans,poly-cis-Undecaprenyl phosphate. ATP + di-trans,poly-cis-Undecaprenol <=> ADP + di-trans,poly-cis-Undecaprenyl phosphate (R05626, EC 2.7.1.66). Catalysed by undecaprenol kinase: D1818_24575.
* trans,trans-Farnesyl diphosphate => di-trans,poly-cis-Undecaprenyl diphosphate. trans,trans-Farnesyl diphosphate + 8 Isopentenyl diphosphate <=> di-trans,poly-cis-Undecaprenyl diphosphate + 8 Diphosphate (R06447, EC 2.5.1.31). Catalysed by undecaprenyl diphosphate synthase: D1818_11295.
* di-trans,poly-cis-Undecaprenyl diphosphate => di-trans,poly-cis-Undecaprenyl phosphate. di-trans,poly-cis-Undecaprenyl diphosphate + H2O <=> di-trans,poly-cis-Undecaprenyl phosphate + Orthophosphate (R05627, EC 3.6.1.27). Catalysed by undecaprenyl-diphosphatase: D1818_16170; undecaprenyl-diphosphatase: D1818_21480.

[Other genes on the map]
* D1818_15350: monofunctional biosynthetic peptidoglycan transglycosylase [K03814; EC 2.4.99.28]
* D1818_13465: penicillin-binding protein [K05366; EC 2.4.99.28, 3.4.16.4]
* D1818_13470: penicillin-binding protein [K05366; EC 2.4.99.28, 3.4.16.4]
* D1818_21495: penicillin-binding protein [K05366; EC 2.4.99.28, 3.4.16.4]
* pbpC (D1818_13015): penicillin-binding protein 1C [K05367; EC 2.4.99.28]
* D1818_10165: cell division protein FtsW [K03588; EC 2.4.99.28]
* D1818_11980: rod shape-determining protein RodA [K05837; EC 2.4.99.28]
* mrdA (D1818_11975): penicillin-binding protein 2 [K05515; EC 3.4.16.4]
* D1818_10185: PASTA domain-containing protein [K03587; EC 3.4.16.4]
